Organism: Oryza sativa Indica Group. Proteins placed by automatic annotation (unreviewed entries).

Sub-pathway: 1-deoxy-D-xylulose 5-phosphate from D-glyceraldehyde 3-phosphate and pyruvate
Step 1 of 1: 1-deoxy-D-xylulose-5-phosphate synthase (EC 2.2.1.7). Genes: OsI_19939 (B8AY88), OsI_21592 (B8B2C8), OsI_25196 (B8B7Y6)
  D-glyceraldehyde 3-phosphate + pyruvate + H(+) = 1-deoxy-D-xylulose 5-phosphate + CO2 [RHEA:12605]

Pathway: 1-deoxy-D-xylulose 5-phosphate biosynthesis (metabolic intermediate biosynthesis) in Oryza sativa Indica Group.
